# Starch and sucrose metabolism - Campylobacter novaezeelandiae
KEGG pathway cnv00500
Organism: Campylobacter novaezeelandiae (Prokaryotes > Bacteria > Campylobacterota > Campylobacter)
Genes are placed on KEGG's reference pathway by orthology. The organism may not use every step.
Only part of this genome's gene assignments is listed here.
Class: Metabolism > Carbohydrate metabolism

## Reactions
D-Glucose 1-phosphate => UDP-glucose. UTP + D-Glucose 1-phosphate <=> Diphosphate + UDP-glucose (R00289, EC 2.7.7.9). Catalysed by UTP--glucose-1-phosphate uridylyltransferase: galU (CNZW441b_0289).
D-Glucose 1-phosphate <=> D-Glucose 6-phosphate (R08639, EC 5.4.2.2). Catalysed by phosphomannomutase / phosphoglucomutase: CNZW441b_1287.
D-Glucose 6-phosphate <=> D-Fructose 6-phosphate (R00771, EC 5.3.1.9). Catalysed by glucose-6-phosphate isomerase: pgi (CNZW441b_0290).
